Organism: Falsiruegeria litorea R37. Proteins placed by automatic annotation (unreviewed entries).

Sub-pathway: D-ribose 5-phosphate from beta-D-ribopyranose
Step 2 of 2: ribokinase (EC 2.7.1.15). Genes: rbsK (TRL7639_04038, A0A1Y5TQX5)
  D-ribose + ATP = D-ribose 5-phosphate + ADP + H(+) [RHEA:13697]

Pathway: D-ribose degradation (carbohydrate metabolism) in Falsiruegeria litorea R37.
